Fructose and mannose metabolism in Hungatella effluvii (metagenomic species pangenome msp_0024)
Subsystem of Gut microbiome atlas model msp_0024, a genome-scale metabolic model of Hungatella effluvii (metagenomic species pangenome msp_0024). It holds 19 reactions.
The model file names no subsystems; reactions are grouped by the subsystem or pathway that their identifiers have in BiGG, VMH, KEGG or MetaCyc, so a group may be only a fragment of its pathway.

reaction | equation | compartment | EC | gene rule | PMID
alpha-D-Glucose:NADP+ 1-oxidoreductase | NADPH + D-Glucose + H+ → NADP + Sorbitol | cytosol | 1.1.1.21 | - | -
D-Glucitol:NAD+ 2-oxidoreductase | NAD + Sorbitol ⇌ NADH + H+ + D-Fructose | cytosol | 1.1.1.14, 1.1.1.15 | - | -
ATP:D-fructose 1-phosphotransferase | ATP + D-Fructose → ADP + D-fructose-1-phosphate | cytosol | 2.7.1.3 | - | -
ATP:D-fructose-1-phosphate 6-phosphotransferase | ATP + D-fructose-1-phosphate → ADP + D-fructose-1,6-bisphosphate | cytosol | 2.7.1.56 | - | -
D-Fructose 1-phosphate D-glyceraldehyde-3-phosphate-lyase | D-fructose-1-phosphate → Glycerone-phosphate + D-Glyceraldehyde | cytosol | 4.1.2.13 | - | -
L-Fuculose-1-phosphate lactaldehyde-lyase | L-Fuculose1-phosphate ⇌ Glycerone-phosphate + L-Lactaldehyde | cytosol | 4.1.2.17 | - | -
L-Rhamnulose-1-phosphate lactaldehyde-lyase | L-Rhamnulose 1-phosphate ⇌ Glycerone-phosphate + L-Lactaldehyde | cytosol | 4.1.2.19 | - | -
Protein-N(pai)-phosphohistidine:sugar N(pai)-phosphotransferase | H+ + D-Fructose + Protein N-pros-phosphohistidine → D-fructose-1-phosphate + Protein histidine | cytosol | 2.7.1.69 | - | -
L-Rhamnose ketol-isomerase | L-Rhamnose ⇌ L-Rhamnulose | cytosol | 5.3.1.14 | - | -
ATP:L-rhamnulose 1-phosphotransferase | ATP + L-Rhamnulose ⇌ ADP + L-Rhamnulose 1-phosphate | cytosol | 2.7.1.5 | - | -
L-Fucose ketol-isomerase | L-Fucose ⇌ L-Fuculose | cytosol | 5.3.1.25 | - | -
ATP:L-fuculose 1-phosphotransferase | ATP + L-Fuculose → ADP + L-Fuculose1-phosphate | cytosol | 2.7.1.51 | - | -
Protein-N(pai)-phosphohistidine:sugar N(pai)-phosphotransferase | H+ + D-Mannose + Protein N-pros-phosphohistidine → D-mannose-6-phosphate + Protein histidine | cytosol | 2.7.1.69 | - | -
D-Mannose 6-phosphate 1,6-phosphomutase | D-mannose-6-phosphate ⇌ D-Mannose1-phosphate | cytosol | 5.4.2.8 | - | -
GTP:alpha-D-mannose-1-phosphate guanylyltransferase | GTP + D-Mannose1-phosphate ⇌ PPi + GDP-mannose | cytosol | 2.7.7.13 | - | -
Protein-N(pai)-phosphohistidine:sugar N(pai)-phosphotransferase | H+ + L-Sorbose + Protein N-pros-phosphohistidine → L-Sorbose 1P + Protein histidine | cytosol | 2.7.1.69 | - | -
L-fucose:NAD+ 1-oxidoreductase | NAD + L-Fucose ⇌ NADH + H+ + L-Fucono-1,5-lactone | cytosol | 1.1.1.122 | - | -
GDP-6-deoxy-D-mannose:NAD+ 4-oxidoreductase | NADH + H+ + GDP-4-dehydro-D-rhamnose → NAD + GDP-D-rhamnose | cytosol | 1.1.1.187, 1.1.1.281 | - | -
GDP-6-deoxy-D-mannose:NADP+ 4-oxidoreductase | NADP + GDP-D-rhamnose ⇌ NADPH + H+ + GDP-4-dehydro-D-rhamnose | cytosol | 1.1.1.187, 1.1.1.281 | - | -